Organism: Methylobacterium mesophilicum SR1.6/6. Proteins placed by automatic annotation (unreviewed entries).

Sub-pathway: heme O from protoheme
Step 1 of 1: heme o synthase (EC 2.5.1.141). Genes: ctaB (MMSR116_10610, A0A6B9FKL2)
  heme b + (2E,6E)-farnesyl diphosphate + H2O = Fe(II)-heme o + diphosphate [RHEA:28070]

Pathway: heme O biosynthesis (porphyrin-containing compound metabolism) in Methylobacterium mesophilicum SR1.6/6.
